Pathway: Pyruvate metabolism - Usitatibacter rugosus
KEGG pathway uru00620
Organism: Usitatibacter rugosus (Prokaryotes > Bacteria > Betaproteobacteria > Usitatibacter)
Derived from the reference map by orthology, which does not show that the pathway is active here.
Class: Metabolism > Carbohydrate metabolism

Pyruvate oxidation, pyruvate => acetyl-CoA (module M00307, complete in this genome):
Step 1: Pyruvate + Thiamin diphosphate => 2-(alpha-Hydroxyethyl)thiamine diphosphate. Pyruvate + Thiamin diphosphate <=> 2-(alpha-Hydroxyethyl)thiamine diphosphate + CO2 (R00014, EC 1.2.4.1). Catalysed by pyruvate dehydrogenase E1 component: aceE_1 (DSM104443_01458), aceE_2 (DSM104443_03285).
Step 2: 2-(alpha-Hydroxyethyl)thiamine diphosphate + Enzyme N6-(lipoyl)lysine <=> [Dihydrolipoyllysine-residue acetyltransferase] S-acetyldihydrolipoyllysine + Thiamin diphosphate (R03270, EC 1.2.4.1). Catalysed by pyruvate dehydrogenase E1 component: aceE_1, aceE_2.
Step 3: [Dihydrolipoyllysine-residue acetyltransferase] S-acetyldihydrolipoyllysine <=> Acetyl-CoA + Enzyme N6-(dihydrolipoyl)lysine. Acetyl-CoA + Enzyme N6-(dihydrolipoyl)lysine <=> CoA + [Dihydrolipoyllysine-residue acetyltransferase] S-acetyldihydrolipoyllysine (R02569, EC 2.3.1.12). Catalysed by pyruvate dehydrogenase E2 component (dihydrolipoyllysine-residue acetyltransferase): DSM104443_01457.
Alternative to steps 1-3: Pyruvate => Acetyl-CoA. Pyruvate + CoA + NAD+ <=> Acetyl-CoA + CO2 + NADH + H+ (R00209, EC 1.2.1.104). Catalysed by pyruvate dehydrogenase E1 component: aceE_1, aceE_2; dihydrolipoyl dehydrogenase: sthA_1 (DSM104443_01456), pdhD (DSM104443_01634), lpd (DSM104443_01851); pyruvate dehydrogenase E2 component (dihydrolipoyllysine-residue acetyltransferase): DSM104443_01457. Alternatively: 2 Reduced ferredoxin + Acetyl-CoA + CO2 + 2 H+ <=> 2 Oxidized ferredoxin + Pyruvate + CoA (R01196, EC 1.2.7.11). Catalysed by 2-oxoglutarate/2-oxoacid ferredoxin oxidoreductase subunit alpha: korA (DSM104443_02012); 2-oxoglutarate/2-oxoacid ferredoxin oxidoreductase subunit beta: DSM104443_02013.
Step 4: Enzyme N6-(dihydrolipoyl)lysine <=> Enzyme N6-(lipoyl)lysine. Enzyme N6-(dihydrolipoyl)lysine + NAD+ <=> Enzyme N6-(lipoyl)lysine + NADH + H+ (R07618, EC 1.8.1.4). Catalysed by dihydrolipoyl dehydrogenase: sthA_1, pdhD, lpd.

CAM (Crassulacean acid metabolism), dark (module M00168, complete in this genome):
Step 1: Phosphoenolpyruvate + CO2 => Oxaloacetate. Orthophosphate + Oxaloacetate <=> H2O + Phosphoenolpyruvate + CO2 (R00345, EC 4.1.1.31). Catalysed by phosphoenolpyruvate carboxylase: ppc (DSM104443_04252).
Step 2: Oxaloacetate <=> (S)-Malate. (S)-Malate + NAD+ <=> Oxaloacetate + NADH + H+ (R00342, EC 1.1.1.37). Catalysed by malate dehydrogenase: mdh_2 (DSM104443_01809).

Further reactions:
(S)-Malate <=> Pyruvate + CO2. (S)-Malate + NADP+ <=> Pyruvate + CO2 + NADPH + H+ (R00216, EC 1.1.1.40). Catalysed by malate dehydrogenase (oxaloacetate-decarboxylating)(NADP+): maeB (DSM104443_01543), maeA (DSM104443_02227).
Acetyl phosphate <=> Acetate. ATP + Acetate <=> ADP + Acetyl phosphate (R00315, EC 2.7.2.1). Catalysed by acetate kinase: pduW (DSM104443_02992).
Pyruvate <=> Phosphoenolpyruvate. ATP + Pyruvate + H2O <=> AMP + Phosphoenolpyruvate + Orthophosphate (R00199, EC 2.7.9.2). Catalysed by pyruvate, water dikinase: ppsA (DSM104443_01050).
Phosphoenolpyruvate => Pyruvate. ATP + Pyruvate <=> ADP + Phosphoenolpyruvate (R00200, EC 2.7.1.40). Catalysed by pyruvate kinase: pykA (DSM104443_03750).
Acetyl phosphate => Acetate. Acetyl phosphate + H2O <=> Acetate + Orthophosphate (R00317, EC 3.6.1.7). Catalysed by acylphosphatase: yccX (DSM104443_01401).
Acetate <=> Acetyl adenylate. ATP + Acetate <=> Diphosphate + Acetyl adenylate (R00316, EC 6.2.1.1). Catalysed by acetyl-CoA synthetase: bclA (DSM104443_01306), acsA_2 (DSM104443_01308), acsA_4 (DSM104443_04216).
Acetyl adenylate <=> Acetyl-CoA. Acetyl adenylate + CoA <=> AMP + Acetyl-CoA (R00236, EC 6.2.1.1). Catalysed by acetyl-CoA synthetase: bclA, acsA_2, acsA_4.
Acetyl-CoA => Acetoacetyl-CoA. 2 Acetyl-CoA <=> CoA + Acetoacetyl-CoA (R00238, EC 2.3.1.16, 2.3.1.9). Catalysed by acetyl-CoA C-acetyltransferase: fadI (DSM104443_00103), fadA_1 (DSM104443_00126), pcaF (DSM104443_00749), thlA (DSM104443_01926).
Acetyl-CoA => (S)-Malate. (S)-Malate + CoA <=> Acetyl-CoA + H2O + Glyoxylate (R00472, EC 2.3.3.9). Catalysed by malate synthase: aceB (DSM104443_04165).
Acetyl-CoA => Malonyl-CoA. ATP + Acetyl-CoA + HCO3- <=> ADP + Orthophosphate + Malonyl-CoA (R00742, EC 6.4.1.2). Catalysed by acetyl-CoA carboxylase, biotin carboxylase subunit: accC (DSM104443_04222); acetyl-CoA carboxylase carboxyl transferase subunit alpha: accA (DSM104443_02836); acetyl-CoA carboxylase carboxyl transferase subunit beta: accD (DSM104443_01584); acetyl-CoA carboxylase biotin carboxyl carrier protein: accB (DSM104443_04221).
Acetyl-CoA <=> Acetate. Acetyl-CoA + Propanoate <=> Acetate + Propanoyl-CoA (R00928, EC 2.8.3.1). Catalysed by propionate CoA-transferase: DSM104443_02040.
Acetyl-CoA => alpha-Isopropylmalate. alpha-Isopropylmalate + CoA <=> Acetyl-CoA + 3-Methyl-2-oxobutanoic acid + H2O (R01213, EC 2.3.3.13). Catalysed by 2-isopropylmalate synthase: leuA (DSM104443_01331).
Phosphoenolpyruvate => Pyruvate. Nucleoside triphosphate + Pyruvate <=> NDP + Phosphoenolpyruvate (R02320, EC 2.7.1.40). Catalysed by pyruvate kinase: pykA.
Oxaloacetate <=> Phosphoenolpyruvate. GTP + Oxaloacetate <=> GDP + Phosphoenolpyruvate + CO2 (R00431, EC 4.1.1.32). Catalysed by phosphoenolpyruvate carboxykinase (GTP): pckG (DSM104443_03363).
Oxaloacetate <=> Phosphoenolpyruvate. ITP + Oxaloacetate <=> IDP + Phosphoenolpyruvate + CO2 (R00726, EC 4.1.1.32). Catalysed by phosphoenolpyruvate carboxykinase (GTP): pckG.
(S)-Malate <=> Fumarate. (S)-Malate <=> Fumarate + H2O (R01082, EC 4.2.1.2). Catalysed by fumarate hydratase, class I: fumA (DSM104443_01304); fumarate hydratase subunit alpha: ttdA (DSM104443_03892); fumarate hydratase, class II: fumC (DSM104443_02133).
Fumarate => Succinate. Quinone + Succinate <=> Hydroquinone + Fumarate (R02164, EC 1.3.5.1). Catalysed by succinate dehydrogenase flavoprotein subunit: frdA (DSM104443_03884); succinate dehydrogenase iron-sulfur subunit: frdB (DSM104443_03896); succinate dehydrogenase subunit C: DSM104443_03895; succinate dehydrogenase subunit D: DSM104443_03894.
(S)-Lactate => Pyruvate. (S)-Lactate + 2 Ferricytochrome c <=> Pyruvate + 2 Ferrocytochrome c + 2 H+ (R00196, EC 1.1.2.3). Catalysed by L-lactate dehydrogenase (cytochrome): mdlB (DSM104443_00514).
Ethanol <=> Acetaldehyde. Ethanol + NAD+ <=> Acetaldehyde + NADH + H+ (R00754, EC 1.1.1.1). Catalysed by S-(hydroxymethyl)glutathione dehydrogenase / alcohol dehydrogenase: flhA (DSM104443_01659), frmA (DSM104443_03000).
(R)-S-Lactoylglutathione => (R)-Lactate. (R)-S-Lactoylglutathione + H2O <=> Glutathione + (R)-Lactate (R01736, EC 3.1.2.6). Catalysed by hydroxyacylglutathione hydrolase: gloB_3 (DSM104443_02731).
(R)-S-Lactoylglutathione <=> Methylglyoxal. (R)-S-Lactoylglutathione <=> Glutathione + Methylglyoxal (R02530, EC 4.4.1.5). Catalysed by lactoylglutathione lyase: gloA (DSM104443_00397).

Other genes on the map:
ghrB (DSM104443_03503): Glyoxylate/hydroxypyruvate reductase B [K00090; EC 1.1.1.79, 1.1.1.81, 1.1.1.215]

Modules complete in this genome:
CAM (Crassulacean acid metabolism), dark (M00168)
Pyruvate oxidation, pyruvate => acetyl-CoA (M00307)
